Glycine biosynthesis in Streptomyces violaceusniger Tu 4113

Class: Amino-acid biosynthesis. Proteins placed by automatic annotation (unreviewed entries).

Sub-pathway: glycine from L-serine
Step 1 of 1: glycine hydroxymethyltransferase (EC 2.1.2.1). Genes: glyA (Strvi_1818, G2NY65), glyA (Strvi_8628, G2P1I6), glyA (Strvi_1671, G2PC35), glyA (Strvi_6097, G2PGK9)
  (6R)-5,10-methylene-5,6,7,8-tetrahydrofolate + glycine + H2O = (6S)-5,6,7,8-tetrahydrofolate + L-serine [RHEA:15481]
